AMP biosynthesis via salvage pathway in Nocardioides agri

Class: Purine metabolism. Proteins placed by automatic annotation (unreviewed entries).

Sub-pathway: AMP from ADP
Step 1 of 1: adenylate kinase (EC 2.7.4.3). Genes: adk (GON03_08340, A0A6L6XQE7)
  AMP + ATP = 2 ADP [RHEA:12973]

Sub-pathway: AMP from adenine
Step 1 of 1: adenine phosphoribosyltransferase (EC 2.4.2.7). Genes: apt (GON03_01945, A0A6L6XMF6)
  AMP + diphosphate = 5-phospho-alpha-D-ribose 1-diphosphate + adenine [RHEA:16609]
